# O-Antigen nucleotide sugar biosynthesis - Thauera humireducens Piv1
KEGG pathway thau00541
Organism: Thauera humireducens Piv1 (Prokaryotes > Bacteria > Betaproteobacteria > Thauera)
The steps and any description are KEGG's general ones. This genome's genes are matched to them by orthology.
Class: Metabolism > Glycan biosynthesis and metabolism

## dTDP-L-Rha biosynthesis, Glc-1P => dTDP-L-Rha (module M00793, complete in this genome)
1. D-Glucose 1-phosphate => dTDP-glucose. dTTP + D-Glucose 1-phosphate <=> Diphosphate + dTDP-glucose (R02328, EC 2.7.7.24). Catalysed by glucose-1-phosphate thymidylyltransferase: rfbA (C4PIVTH_1595).
2. dTDP-glucose => dTDP-4-oxo-6-deoxy-D-glucose. dTDP-glucose <=> dTDP-4-oxo-6-deoxy-D-glucose + H2O (R06513, EC 4.2.1.46). Catalysed by dTDP-glucose 4,6-dehydratase: rfbB (C4PIVTH_3725).
3. dTDP-4-oxo-6-deoxy-D-glucose <=> dTDP-4-dehydro-beta-L-rhamnose (R06514, EC 5.1.3.13). Catalysed by dTDP-4-dehydrorhamnose 3,5-epimerase: rfbC (C4PIVTH_1594).
4. dTDP-4-dehydro-beta-L-rhamnose => dTDP-L-rhamnose. dTDP-L-rhamnose + NADP+ <=> dTDP-4-dehydro-beta-L-rhamnose + NADPH + H+ (R02777, EC 1.1.1.133). Catalysed by dTDP-4-dehydrorhamnose reductase: rfbD (C4PIVTH_3724).

## GDP-6-deoxy-Tal biosynthesis, GDP-Man => GDP-6-deoxy-Tal (module M01019, complete in this genome)
1. GDP-mannose => GDP-4-dehydro-6-deoxy-D-mannose. GDP-mannose <=> GDP-4-dehydro-6-deoxy-D-mannose + H2O (R00888, EC 4.2.1.47). Catalysed by GDPmannose 4,6-dehydratase: gmd (C4PIVTH_1606).
2. GDP-4-dehydro-6-deoxy-D-mannose => GDP-6-deoxy-D-talose. GDP-6-deoxy-D-talose + NAD+ <=> GDP-4-dehydro-6-deoxy-D-mannose + NADH + H+ (R03396, EC 1.1.1.135). Catalysed by GDP-6-deoxy-D-talose 4-dehydrogenase: C4PIVTH_1605. Alternatively: GDP-6-deoxy-D-talose + NADP+ <=> GDP-4-dehydro-6-deoxy-D-mannose + NADPH + H+ (R03398, EC 1.1.1.135). Catalysed by GDP-6-deoxy-D-talose 4-dehydrogenase: C4PIVTH_1605.

## ADP-LDmanHep biosynthesis, sedoheptulose-7P => ADP-LDmanHep (module M00064, partly present)
1. Sedoheptulose 7-phosphate <=> D-glycero-beta-D-manno-Heptose 7-phosphate (R05645, EC 5.3.1.28). Catalysed by D-sedoheptulose 7-phosphate isomerase: diaA (C4PIVTH_0516).
2. D-glycero-beta-D-manno-Heptose 7-phosphate => D-glycero-beta-D-manno-Heptose 1,7-bisphosphate. ATP + D-glycero-beta-D-manno-Heptose 7-phosphate <=> ADP + D-glycero-beta-D-manno-Heptose 1,7-bisphosphate (R05646, EC 2.7.1.167). Catalysed by D-beta-D-heptose 7-phosphate kinase / D-beta-D-heptose 1-phosphate adenosyltransferase: hldE (C4PIVTH_1699).
3. D-glycero-beta-D-manno-Heptose 1,7-bisphosphate => D-glycero-beta-D-manno-Heptose 1-phosphate. D-glycero-beta-D-manno-Heptose 1,7-bisphosphate + H2O <=> D-glycero-beta-D-manno-Heptose 1-phosphate + Orthophosphate (R05647, EC 3.1.3.82). Catalysed by D-glycero-D-manno-heptose 1,7-bisphosphate phosphatase: C4PIVTH_0628.
4. D-glycero-beta-D-manno-Heptose 1-phosphate => ADP-D-glycero-beta-D-manno-heptose. ATP + D-glycero-beta-D-manno-Heptose 1-phosphate <=> Diphosphate + ADP-D-glycero-beta-D-manno-heptose (R05644, EC 2.7.7.70). Catalysed by D-beta-D-heptose 7-phosphate kinase / D-beta-D-heptose 1-phosphate adenosyltransferase: hldE.
5. ADP-D-glycero-beta-D-manno-heptose => ADP-L-glycero-beta-D-manno-heptose. Reaction R05176. No gene is listed for this step.

## CMP-KDO biosynthesis, ribulose-5P => CMP-KDO (module M00063, partly present)
1. D-Ribulose 5-phosphate <=> D-Arabinose 5-phosphate. D-Arabinose 5-phosphate <=> D-Ribulose 5-phosphate (R01530, EC 5.3.1.13). Catalysed by arabinose-5-phosphate isomerase: kdsD (C4PIVTH_0620).
2. D-Arabinose 5-phosphate => 3-Deoxy-D-manno-octulosonate 8-phosphate. 3-Deoxy-D-manno-octulosonate 8-phosphate + Orthophosphate <=> Phosphoenolpyruvate + D-Arabinose 5-phosphate + H2O (R03254, EC 2.5.1.55). Catalysed by 2-dehydro-3-deoxyphosphooctonate aldolase (KDO 8-P synthase): kdsA (C4PIVTH_4052).
3. 3-Deoxy-D-manno-octulosonate 8-phosphate => 3-Deoxy-D-manno-octulosonate. Reaction R03350. No gene is listed for this step.
4. 3-Deoxy-D-manno-octulosonate => CMP-3-deoxy-D-manno-octulosonate. CTP + 3-Deoxy-D-manno-octulosonate <=> Diphosphate + CMP-3-deoxy-D-manno-octulosonate (R03351, EC 2.7.7.38). Catalysed by 3-deoxy-manno-octulosonate cytidylyltransferase (CMP-KDO synthetase): kdsB (C4PIVTH_4082).

## GDP-DDmanHep biosynthesis, sedoheptulose-7P => GDP-DDmanHep (module M01028, partly present)
1. Sedoheptulose 7-phosphate <=> D-glycero-alpha-D-manno-Heptose 7-phosphate (R09769, EC 5.3.1.28). Catalysed by D-sedoheptulose 7-phosphate isomerase: diaA.
2. D-glycero-alpha-D-manno-Heptose 7-phosphate => D-glycero-alpha-D-manno-Heptose 1,7-bisphosphate. Reaction R09770. No gene is listed for this step.
3. D-glycero-alpha-D-manno-Heptose 1,7-bisphosphate => D-glycero-alpha-D-manno-Heptose 1-phosphate. D-glycero-alpha-D-manno-Heptose 1,7-bisphosphate + H2O <=> D-glycero-alpha-D-manno-Heptose 1-phosphate + Orthophosphate (R09771, EC 3.1.3.83). Catalysed by D-glycero-D-manno-heptose 1,7-bisphosphate phosphatase: C4PIVTH_0628.
4. D-glycero-alpha-D-manno-Heptose 1-phosphate => GDP-D-glycero-alpha-D-manno-heptose. Reaction R09772. No gene is listed for this step.

## UDP-GalNAcA biosynthesis, UDP-GlcNAc => UDP-GalNAcA (module M01036, partly present)
1. UDP-N-acetyl-alpha-D-glucosamine => UDP-N-acetyl-2-amino-2-deoxy-D-glucuronate. UDP-N-acetyl-alpha-D-glucosamine + 2 NAD+ + H2O <=> UDP-N-acetyl-2-amino-2-deoxy-D-glucuronate + 2 NADH + 2 H+ (R00421, EC 1.1.1.136). Catalysed by UDP-N-acetyl-D-glucosamine/UDP-N-acetyl-D-galactosamine dehydrogenase: capL (C4PIVTH_2256).
2. UDP-N-acetyl-2-amino-2-deoxy-D-glucuronate <=> UDP-N-acetyl-D-galactosaminuronic acid. Reaction R08706. No gene is listed for this step.
3. From the substrate of step 1: UDP-N-acetyl-alpha-D-glucosamine => UDP-N-acetyl-D-galactosamine. Reaction R00418. No gene is listed for this step.
4. UDP-N-acetyl-D-galactosamine => UDP-N-acetyl-D-galactosaminuronic acid. UDP-N-acetyl-D-galactosamine + 2 NAD+ + H2O <=> UDP-N-acetyl-D-galactosaminuronic acid + 2 NADH + 2 H+ (R06894, EC 1.1.1.-). Catalysed by UDP-N-acetyl-D-glucosamine/UDP-N-acetyl-D-galactosamine dehydrogenase: capL.

## UDP-QuiNAc biosynthesis, UDP-GlcNAc => UDP-QuiNAc (module M01009, partly present)
1. UDP-N-acetyl-alpha-D-glucosamine => UDP-2-acetamido-4-dehydro-2,6-dideoxyglucose. Reaction R10266. No gene is listed for this step.
2. UDP-2-acetamido-4-dehydro-2,6-dideoxyglucose => UDP-2-acetamido-2,6-dideoxy-alpha-D-glucose. UDP-2-acetamido-4-dehydro-2,6-dideoxyglucose + NADPH + H+ <=> UDP-2-acetamido-2,6-dideoxy-alpha-D-glucose + NADP+ (R12556, EC 1.1.1.426). Catalysed by UDP-N-acetyl-alpha-D-quinovosamine dehydrogenase: galE (C4PIVTH_1602). Alternatively: UDP-2-acetamido-4-dehydro-2,6-dideoxyglucose + NADH + H+ <=> UDP-2-acetamido-2,6-dideoxy-alpha-D-glucose + NAD+ (R12760, EC 1.1.1.426). Catalysed by UDP-N-acetyl-alpha-D-quinovosamine dehydrogenase: galE.

## Further reactions
* UDP-glucose => UDP-glucuronate. UDP-glucose + H2O + 2 NAD+ <=> UDP-glucuronate + 2 NADH + 2 H+ (R00286, EC 1.1.1.22). Catalysed by UDPglucose 6-dehydrogenase: udg (C4PIVTH_1698).
* CDP-4-dehydro-6-deoxy-D-glucose => CDP-4-dehydro-3,6-dideoxy-D-glucose. CDP-4-dehydro-3,6-dideoxy-D-glucose + NAD+ + H2O <=> CDP-4-dehydro-6-deoxy-D-glucose + NADH + H+ (R03391, EC 1.17.1.1). Catalysed by CDP-4-dehydro-6-deoxyglucose reductase, E3: ascD (C4PIVTH_1730).
* CDP-4-dehydro-6-deoxy-D-glucose => CDP-4-dehydro-3,6-dideoxy-D-glucose. CDP-4-dehydro-3,6-dideoxy-D-glucose + NADP+ + H2O <=> CDP-4-dehydro-6-deoxy-D-glucose + NADPH + H+ (R03392, EC 1.17.1.1). Catalysed by CDP-4-dehydro-6-deoxyglucose reductase, E3: ascD.
* UDP-N-acetyl-alpha-D-glucosamine <=> UDP-N-acetyl-D-mannosamine (R00420, EC 5.1.3.14). Catalysed by UDP-N-acetylglucosamine 2-epimerase (non-hydrolysing): wecB (C4PIVTH_2056).
* D-Mannose 1-phosphate <=> GDP-mannose. GTP + D-Mannose 1-phosphate <=> Diphosphate + GDP-mannose (R00885, EC 2.7.7.13). Catalysed by mannose-1-phosphate guanylyltransferase / mannose-6-phosphate isomerase: cpsB (C4PIVTH_3723).
* D-Glucose 1-phosphate <=> UDP-glucose. UTP + D-Glucose 1-phosphate <=> Diphosphate + UDP-glucose (R00289, EC 2.7.7.9). Catalysed by UTP--glucose-1-phosphate uridylyltransferase: yngB (C4PIVTH_3756).
* N-Acetyl-alpha-D-glucosamine 1-phosphate => UDP-N-acetyl-alpha-D-glucosamine. UTP + N-Acetyl-alpha-D-glucosamine 1-phosphate <=> Diphosphate + UDP-N-acetyl-alpha-D-glucosamine (R00416, EC 2.7.7.23). Catalysed by bifunctional UDP-N-acetylglucosamine pyrophosphorylase / glucosamine-1-phosphate N-acetyltransferase: glmU (C4PIVTH_0702).

## Modules complete in this genome
* dTDP-L-Rha biosynthesis, Glc-1P => dTDP-L-Rha (M00793)
* GDP-6-deoxy-Tal biosynthesis, GDP-Man => GDP-6-deoxy-Tal (M01019)
